A KEGG organism pathway
Organism: Globicephala melas (long-finned pilot whale) (Eukaryotes > Animals > Mammals > Artiodactyla)
Derived from the reference map by orthology, which does not show that the pathway is active here.

[Interactions and regulation (reference wiring, genes placed by orthology)]
* 115858941 [TLR9] activates MYD88.
* TLR2/TLR4 activates MYD88.
* HGF activates MET.
* ITGAL/ITGB2 binds ICAM1.
* CD40LG binds CD40.

[Genes]
* TNF (115849411): (RefSeq) tumor necrosis factor [K03156]
* CD40 (115848219): tumor necrosis factor receptor superfamily member 5 [K03160]
* CD40LG (115846356): tumor necrosis factor ligand superfamily member 5 [K03161]
* IL1B (115842455): (RefSeq) interleukin-1 beta [K04519]
* LRP1 (115858568): (RefSeq) prolow-density lipoprotein receptor-related protein 1 isoform X2 [K04550]
* THBS3 (115844781): (RefSeq) thrombospondin-3 isoform X1 [K04659]
* THBS4 (115847143): (RefSeq) thrombospondin-4 [K04659]
* THBS2 (115851231): (RefSeq) thrombospondin-2 isoform X1 [K04659]
* COMP (115865352): (RefSeq) cartilage oligomeric matrix protein isoform X2 [K04659]
* IFNG (115858733): (RefSeq) interferon gamma [K04687]
* MYD88 (115838903): myeloid differentiation primary response protein MyD88 [K04729]
* MET (115853870): proto-oncogene tyrosine-protein kinase Met [K05099; EC 2.7.10.1]
* IL6 (115853602): interleukin 6 [K05405]
* IL12A (115844883): (RefSeq) interleukin-12 subunit alpha [K05406]
* CSF3 (115843684): granulocyte colony-stimulating factor [K05423]
* IL10 (115861770): (RefSeq) interleukin-10 [K05443]
* HGF (115840849): (RefSeq) hepatocyte growth factor [K05460]
* IL18 (115842277): interleukin 18 [K05482]
* ITGAL (115861200): integrin alpha L [K05718]
* SDC1 (115854288): (RefSeq) syndecan-1 [K06257]
* 115840852: platelet glycoprotein 4 [K06259]
* 115840853: platelet glycoprotein 4-like isoform X1 [K06259]
* ITGB2 (115841554): (RefSeq) integrin beta-2 isoform X1 [K06464]
* PECAM1 (115845435): (RefSeq) platelet endothelial cell adhesion molecule isoform X1 [K06471]
* ICAM1 (115865182): (RefSeq) intercellular adhesion molecule 1 [K06490]
* SELE (115863066): selectin, endothelial cell [K06494]
* SELP (115863068): (RefSeq) P-selectin [K06496]
* CD81 (115840388): CD81 antigen [K06508]
* VCAM1 (115859641): vascular cell adhesion molecule 1 [K06527]
* KLRB1 (115840978): killer cell lectin-like receptor subfamily B [K06543]
* GYPC (115843853): glycophorin C [K06576]
* CXCL8 (115864315): (RefSeq) interleukin-8 [K10030]
* TLR2 (115864496): (RefSeq) toll-like receptor 2 [K10159]
* TLR4 (115854536): (RefSeq) toll-like receptor 4 isoform X1 [K10160]
* 115858941: toll-like receptor 9 [K10161]
* TGFB1 (115862401): (RefSeq) transforming growth factor beta-1 proprotein isoform X1 [K13375]
* TGFB2 (115859415): (RefSeq) transforming growth factor beta-2 proprotein isoform X1 [K13376]
* TGFB3 (115839726): transforming growth factor beta-3 [K13377]
* 115839497: hemoglobin subunit beta [K13823]
* 115850620: hemoglobin subunit beta [K13823]
* CCL2 (115856113): (RefSeq) C-C motif chemokine 2 [K14624]
* THBS1 (115845220): (RefSeq) thrombospondin-1 [K16857]

The pathway described above: Malaria - Globicephala melas (long-finned pilot whale)
KEGG pathway gmf05144
Class: Human Diseases > Infectious disease: parasitic

Plasmodium protozoa are parasites that account for malaria infection. Sporozoite forms of the parasite are injected by mosquito bites under the skin and are carried to the liver where they develop into the merozoite form. Sporozoite invasion of hepatocytes is mediated by parasite surface protein like CSP. Subsequent infection into red blood cells (RBCs) by merozoites causes malaria disease via aberrant cytokine production and sequestration of parasite-infected red blood cells (pRBCs) to host endothelium. Microvasculature sequestration in the brain brings about cerebral malaria that can results in death or persisting neurological impairment. PfEMP1 has been suggested as the key adhesive molecule of pRBCs.
